Menaquinone biosynthesis in Burkholderia dolosa

Class: Quinol/quinone metabolism. Proteins placed by automatic annotation (unreviewed entries).

Sub-pathway: menaquinol from 1,4-dihydroxy-2-naphthoate
Step 2 of 2: demethylmenaquinone methyltransferase (EC 2.1.1.163); 2-methoxy-6-polyprenyl-1,4-benzoquinol methylase (EC 2.1.1.201). Genes: ubiE (I6K02_04130, A0A892HZJ8)
  a 2-demethylmenaquinol + S-adenosyl-L-methionine = a menaquinol + S-adenosyl-L-homocysteine + H(+) [RHEA:42640]
  a 2-methoxy-6-(all-trans-polyprenyl)benzene-1,4-diol + S-adenosyl-L-methionine = a 5-methoxy-2-methyl-3-(all-trans-polyprenyl)benzene-1,4-diol + S-adenosyl-L-homocysteine + H(+) [RHEA:28286]
